Glycerophospholipid metabolism in Luoshenia tenuis
Subsystem of 2763654.3 (emmamglass/ProbioticsAndWomensHealth), a genome-scale metabolic model of Luoshenia tenuis. It holds 15 reactions and 17 genes.
The model file names no subsystems; reactions are grouped by the subsystem or pathway that their identifiers have in BiGG, VMH, KEGG or MetaCyc, so a group may be only a fragment of its pathway.
Gene identifiers with a prefix, such as xph:XppCFBP6546_13635, appear to be sequence matches in KEGG and can belong to other species.

1. cardiolipin synthase (rxn07267_c), EC 2.7.8.-
   2 Phosphatidylglycerol <-> Glycerol + Cardiolipin  (cytosol)
   Genes: xph:XppCFBP6546_13635 or acel:acsn021_30170 or anr:Ana3638_18280 or caba:SBC2_45820

2. Cdp-Diacylglycerol:Phosphatidylglycerol 3-Phosphatidyltransferase (rxn06081_c), EC 2.7.8.-
   CDP-diacylglycerol + Phosphatidylglycerol <-> CMP + Cardiolipin + H+  (cytosol)
   Genes: css:Cst_c14870

3. Phsophatidyl-L-serine carboxy-lyase (rxn06090_c), EC 4.1.1.65
   ps_BS + H+ <-> Phosphatidylethanolamine + CO2  (cytosol)
   Genes: lbl:LBL_1850 or laj:A0128_11655 or lbj:LBJ_1632

4. Phosphatidylethanolamine phosphatidohydrolase (rxn06086_c), EC 3.1.4.4
   H2O + Phosphatidylethanolamine <-> H+ + Aminoethanol + 1,2-diacyl-sn-glycerol 3-phosphate  (cytosol)
   Genes: sva:SVA_2285

5. CTP:phosphatidate cytidyltransferase (rxn06043_c), EC 2.7.7.41
   1,2-diacyl-sn-glycerol 3-phosphate + CTP <-> PPi + CDP-diacylglycerol  (cytosol)
   Genes: mas:Mahau_1909

6. CDPdiacylglycerol:sn-glycerol-3-phosphate 3-phosphatidyltransferase (rxn06045_c), EC 2.7.8.5
   Glycerol-3-phosphate + CDP-diacylglycerol <-> Phosphatidylglycerophosphate + CMP + H+  (cytosol)
   Genes: gej:A0V43_03605

7. Phosphatidylcholine phosphatidohydrolase (rxn05963_c), EC 3.1.4.4
   Lecithin + H2O <-> H+ + Choline + 1,2-diacyl-sn-glycerol 3-phosphate  (cytosol)
   Genes: sva:SVA_2285

8. L-2-Lysophosphatidylethanolamine aldehydohydrolase (rxn02450_c), EC 3.1.1.5
   L-1-Lysophosphatidylethanolamine + H2O <-> Carboxylic acid + H+ + Glycerophosphoethanolamine  (cytosol)
   Genes: aym:YM304_37040

9. 1-Acyl-sn-glycero-3-phosphoethanolamine aldehydohydrolase (rxn06375_c), EC 3.1.1.5
   L-2-Lysophosphatidylethanolamine + H2O <-> Carboxylic acid + H+ + Glycerophosphoethanolamine  (cytosol)
   Genes: aym:YM304_37040

10. 2-Lysophosphatidylcholine Acylhydrolase (rxn15666_c), EC 3.1.1.5
   2-Lysolecithin + H2O <-> Carboxylic acid + H+ + Glycerophosphocholine  (cytosol)
   Genes: aym:YM304_37040

11. Sn-Glycero-3-Phosphocholine Glycerophosphohydrolase (rxn33398_c), EC 3.1.4.2, 3.1.4.46
   Glycerophosphocholine + H2O -> Choline + H+ + Glycerol-3-phosphate  (cytosol)
   Genes: lpil:LIP_0210 or cpat:CLPA_c05490 or bcf:bcf_13095

12. 2-Acyl-sn-glycero-3-phosphocholine acylhydrolase (rxn15365_c), EC 3.1.1.5
   3-Lysolecithin + H2O <-> Fatty acid + H+ + Glycerophosphocholine  (cytosol)
   Genes: aym:YM304_37040

13. Glycerophosphodiester phosphodiesterase (Glycerophosphoethanolamine) (rxn29959_c), EC 3.1.4.2, 3.1.4.46
   Glycerophosphoethanolamine + H2O -> Glycerol-3-phosphate + Aminoethanol + H+  (cytosol)
   Genes: lpil:LIP_0210 or cpat:CLPA_c05490 or bcf:bcf_13095

14. Sn-Glycerol-1-Phosphate:Nad 2-Oxidoreductase (rxn15545_c), EC 1.1.1.261
   DL-Glyceryl 1-phosphate + NAD <-> NADH + H+ + Glycerone-phosphate  (cytosol)
   Genes: ehl:EHLA_0970 or emt:CPZ25_000290

15. Sn-Glycerol-1-Phosphate:Nadp 2-Oxidoreductase (rxn15546_c), EC 1.1.1.261
   NADP + DL-Glyceryl 1-phosphate <-> NADPH + H+ + Glycerone-phosphate  (cytosol)
   Genes: ehl:EHLA_0970 or emt:CPZ25_000290

Genes: xph:XppCFBP6546_13635, acel:acsn021_30170, anr:Ana3638_18280, caba:SBC2_45820, lpil:LIP_0210, cpat:CLPA_c05490, bcf:bcf_13095, css:Cst_c14870, lbl:LBL_1850, laj:A0128_11655, lbj:LBJ_1632, aym:YM304_37040, mas:Mahau_1909, sva:SVA_2285, gej:A0V43_03605, ehl:EHLA_0970, emt:CPZ25_000290